# Amino acid metabolism > biosynthesis > glutamate family > glutamate-derived amino acids > ornithine > N-acetylglutamate kinase

Organism: Setaria italica
Source: MapMan bin assignment (PLAZA 5.0)

Genes assigned to this bin (2):
- Seita.1G259400
- Seita.7G188800

Identifier: 4.1.1.1.1.2
Parent bin: Amino acid metabolism > biosynthesis > glutamate family > glutamate-derived amino acids > ornithine
